One subsystem of 1476577.3 (emmamglass/ProbioticsAndWomensHealth), a genome-scale metabolic model of Nanosynbacter lyticus: 5 reactions and 7 genes.
The model file names no subsystems; reactions are grouped by the subsystem or pathway that their identifiers have in BiGG, VMH, KEGG or MetaCyc, so a group may be only a fragment of its pathway.
The model names genes by KEGG entries, such as sox:TM7x_03670. These are probably homologs, not this organism's own genes.

1. Dttp:Alpha-D-Glucose-1-Phosphate Thymidylyltransferase, EC 2.7.7.24
   Glucose-1-phosphate + TTP ⇌ dTDPglucose + PPi  (cytosol)
   Genes: sox:TM7x_03670 or xyl:ET495_09035

2. Dtdp-Glucose 4,6-Dehydratase, EC 4.2.1.46
   dTDPglucose → dTDP-4-oxo-6-deoxy-D-glucose + H2O  (cytosol)
   Genes: sox:TM7x_03660

3. dTDP-4-dehydro-6-deoxy-D-glucose 3,5-epimerase, EC 5.1.3.13
   dTDP-4-oxo-6-deoxy-D-glucose ⇌ dTDP-4-oxo-L-rhamnose  (cytosol)
   Genes: ane:AN27039_1780

4. Dtdp-4-Dehydrorhamnose Reductase, EC 1.1.1.133
   dTDP-4-oxo-L-rhamnose + NADPH + H+ ⇌ dTDP-rhamnose + NADP  (cytosol)
   Genes: sox:TM7x_03695 or aos:AXE84_07825

5. Hexokinase, EC 2.7.1.1, 2.7.1.2
   D-Glucose + ATP ⇌ ADP + H+ + D-glucose-6-phosphate  (cytosol)
   Genes: sox:TM7x_00685

Genes: sox:TM7x_03695, aos:AXE84_07825, sox:TM7x_03670, xyl:ET495_09035, sox:TM7x_03660, sox:TM7x_00685, ane:AN27039_1780

Subsystem: Streptomycin biosynthesis